# Fatty acid biosynthesis - Methylogaea oryzae
KEGG pathway moz00061
Organism: Methylogaea oryzae (Prokaryotes > Bacteria > other Gammaproteobacteria > Methylogaea)
The steps and any description are KEGG's general ones. This genome's genes are matched to them by orthology.
Only part of this genome's gene assignments is listed here.
Class: Metabolism > Lipid metabolism

Fatty acid biosynthesis, elongation (module M00083, complete in this genome)
(1) Acetyl-[acyl-carrier protein] + Malonyl-[acyl-carrier protein] => Acetoacetyl-[acp]. Acetyl-[acyl-carrier protein] + Malonyl-[acyl-carrier protein] <=> Acetoacetyl-[acp] + CO2 + Acyl-carrier protein (R04355, EC 2.3.1.179, 2.3.1.41). Catalysed by 3-oxoacyl-[acyl-carrier-protein] synthase I: MoryE10_18390, fabF_1 (MoryE10_24360), MoryE10_24620; 3-oxoacyl-[acyl-carrier-protein] synthase II: fabF1 (MoryE10_05940), fabF_2 (MoryE10_24590).
(2) Acetoacetyl-[acp] <=> (3R)-3-Hydroxybutanoyl-[acyl-carrier protein]. (3R)-3-Hydroxybutanoyl-[acyl-carrier protein] + NADP+ <=> Acetoacetyl-[acp] + NADPH + H+ (R04533, EC 1.1.1.100). Catalysed by 3-oxoacyl-[acyl-carrier protein] reductase: fabG (MoryE10_05920), MoryE10_19310.
(3) (3R)-3-Hydroxybutanoyl-[acyl-carrier protein] <=> But-2-enoyl-[acyl-carrier protein]. (3R)-3-Hydroxybutanoyl-[acyl-carrier protein] <=> But-2-enoyl-[acyl-carrier protein] + H2O (R04428, EC 4.2.1.59). Catalysed by 3-hydroxyacyl-[acyl-carrier protein] dehydratase / trans-2-decenoyl-[acyl-carrier protein] isomerase: fabA (MoryE10_18400); 3-hydroxyacyl-[acyl-carrier-protein] dehydratase: fabZ (MoryE10_13560).
(4) But-2-enoyl-[acyl-carrier protein] <=> Butyryl-[acp]. Reaction R04429 or R04430.
(5) Butyryl-[acp] + Malonyl-[acyl-carrier protein] => 3-Oxohexanoyl-[acp]. Butyryl-[acp] + Malonyl-[acyl-carrier protein] <=> 3-Oxohexanoyl-[acp] + CO2 + Acyl-carrier protein (R04952, EC 2.3.1.179, 2.3.1.41). Catalysed by 3-oxoacyl-[acyl-carrier-protein] synthase I: MoryE10_18390, fabF_1, MoryE10_24620; 3-oxoacyl-[acyl-carrier-protein] synthase II: fabF1, fabF_2.
(6) 3-Oxohexanoyl-[acp] <=> (3R)-3-Hydroxyhexanoyl-[acyl-carrier protein]. (3R)-3-Hydroxyhexanoyl-[acyl-carrier protein] + NADP+ <=> 3-Oxohexanoyl-[acp] + NADPH + H+ (R04953, EC 1.1.1.100). Catalysed by 3-oxoacyl-[acyl-carrier protein] reductase: fabG, MoryE10_19310.
(7) (3R)-3-Hydroxyhexanoyl-[acyl-carrier protein] <=> trans-Hex-2-enoyl-[acp]. (3R)-3-Hydroxyhexanoyl-[acyl-carrier protein] <=> trans-Hex-2-enoyl-[acp] + H2O (R04954, EC 4.2.1.59). Catalysed by 3-hydroxyacyl-[acyl-carrier protein] dehydratase / trans-2-decenoyl-[acyl-carrier protein] isomerase: fabA; 3-hydroxyacyl-[acyl-carrier-protein] dehydratase: fabZ.
(8) trans-Hex-2-enoyl-[acp] <=> Hexanoyl-[acp]. Reaction R04955 or R04956.
(9) Hexanoyl-[acp] + Malonyl-[acyl-carrier protein] => 3-Oxooctanoyl-[acp]. Hexanoyl-[acp] + Malonyl-[acyl-carrier protein] <=> 3-Oxooctanoyl-[acp] + CO2 + Acyl-carrier protein (R04957, EC 2.3.1.179, 2.3.1.41). Catalysed by 3-oxoacyl-[acyl-carrier-protein] synthase I: MoryE10_18390, fabF_1, MoryE10_24620; 3-oxoacyl-[acyl-carrier-protein] synthase II: fabF1, fabF_2.
(10) 3-Oxooctanoyl-[acp] <=> (3R)-3-Hydroxyoctanoyl-[acyl-carrier protein]. (3R)-3-Hydroxyoctanoyl-[acyl-carrier protein] + NADP+ <=> 3-Oxooctanoyl-[acp] + NADPH + H+ (R04536, EC 1.1.1.100). Catalysed by 3-oxoacyl-[acyl-carrier protein] reductase: fabG, MoryE10_19310.
(11) (3R)-3-Hydroxyoctanoyl-[acyl-carrier protein] <=> trans-Oct-2-enoyl-[acp]. (3R)-3-Hydroxyoctanoyl-[acyl-carrier protein] <=> trans-Oct-2-enoyl-[acp] + H2O (R04537, EC 4.2.1.59). Catalysed by 3-hydroxyacyl-[acyl-carrier protein] dehydratase / trans-2-decenoyl-[acyl-carrier protein] isomerase: fabA; 3-hydroxyacyl-[acyl-carrier-protein] dehydratase: fabZ.
(12) trans-Oct-2-enoyl-[acp] <=> Octanoyl-[acp]. Reaction R04958 or R04959.
(13) Octanoyl-[acp] + Malonyl-[acyl-carrier protein] => 3-Oxodecanoyl-[acp]. Octanoyl-[acp] + Malonyl-[acyl-carrier protein] <=> 3-Oxodecanoyl-[acp] + CO2 + Acyl-carrier protein (R04960, EC 2.3.1.179, 2.3.1.41). Catalysed by 3-oxoacyl-[acyl-carrier-protein] synthase I: MoryE10_18390, fabF_1, MoryE10_24620; 3-oxoacyl-[acyl-carrier-protein] synthase II: fabF1, fabF_2.
(14) 3-Oxodecanoyl-[acp] <=> (3R)-3-Hydroxydecanoyl-[acyl-carrier protein]. (3R)-3-Hydroxydecanoyl-[acyl-carrier protein] + NADP+ <=> 3-Oxodecanoyl-[acp] + NADPH (R04534, EC 1.1.1.100). Catalysed by 3-oxoacyl-[acyl-carrier protein] reductase: fabG, MoryE10_19310.
(15) (3R)-3-Hydroxydecanoyl-[acyl-carrier protein] <=> trans-Dec-2-enoyl-[acp]. (3R)-3-Hydroxydecanoyl-[acyl-carrier protein] <=> trans-Dec-2-enoyl-[acp] + H2O (R04535, EC 4.2.1.59). Catalysed by 3-hydroxyacyl-[acyl-carrier protein] dehydratase / trans-2-decenoyl-[acyl-carrier protein] isomerase: fabA; 3-hydroxyacyl-[acyl-carrier-protein] dehydratase: fabZ.
(16) trans-Dec-2-enoyl-[acp] <=> Decanoyl-[acp]. Reaction R04961 or R04962.
(17) Decanoyl-[acp] + Malonyl-[acyl-carrier protein] => 3-Oxododecanoyl-[acp]. Decanoyl-[acp] + Malonyl-[acyl-carrier protein] <=> 3-Oxododecanoyl-[acp] + CO2 + Acyl-carrier protein (R04963, EC 2.3.1.179, 2.3.1.41). Catalysed by 3-oxoacyl-[acyl-carrier-protein] synthase I: MoryE10_18390, fabF_1, MoryE10_24620; 3-oxoacyl-[acyl-carrier-protein] synthase II: fabF1, fabF_2.
(18) 3-Oxododecanoyl-[acp] <=> (3R)-3-Hydroxydodecanoyl-[acyl-carrier protein]. (3R)-3-Hydroxydodecanoyl-[acyl-carrier protein] + NADP+ <=> 3-Oxododecanoyl-[acp] + NADPH + H+ (R04964, EC 1.1.1.100). Catalysed by 3-oxoacyl-[acyl-carrier protein] reductase: fabG, MoryE10_19310.
(19) (3R)-3-Hydroxydodecanoyl-[acyl-carrier protein] <=> trans-Dodec-2-enoyl-[acp]. (3R)-3-Hydroxydodecanoyl-[acyl-carrier protein] <=> trans-Dodec-2-enoyl-[acp] + H2O (R04965, EC 4.2.1.59). Catalysed by 3-hydroxyacyl-[acyl-carrier protein] dehydratase / trans-2-decenoyl-[acyl-carrier protein] isomerase: fabA; 3-hydroxyacyl-[acyl-carrier-protein] dehydratase: fabZ.
(20) trans-Dodec-2-enoyl-[acp] <=> Dodecanoyl-[acyl-carrier protein]. Reaction R04724 or R04725.
(21) Dodecanoyl-[acyl-carrier protein] + Malonyl-[acyl-carrier protein] => 3-Oxotetradecanoyl-[acp]. Dodecanoyl-[acyl-carrier protein] + Malonyl-[acyl-carrier protein] <=> 3-Oxotetradecanoyl-[acp] + CO2 + Acyl-carrier protein (R04726, EC 2.3.1.179, 2.3.1.41). Catalysed by 3-oxoacyl-[acyl-carrier-protein] synthase I: MoryE10_18390, fabF_1, MoryE10_24620; 3-oxoacyl-[acyl-carrier-protein] synthase II: fabF1, fabF_2.
(22) 3-Oxotetradecanoyl-[acp] <=> (3R)-3-Hydroxytetradecanoyl-[acyl-carrier protein]. (3R)-3-Hydroxytetradecanoyl-[acyl-carrier protein] + NADP+ <=> 3-Oxotetradecanoyl-[acp] + NADPH + H+ (R04566, EC 1.1.1.100). Catalysed by 3-oxoacyl-[acyl-carrier protein] reductase: fabG, MoryE10_19310.
(23) (3R)-3-Hydroxytetradecanoyl-[acyl-carrier protein] <=> trans-Tetradec-2-enoyl-[acp]. (3R)-3-Hydroxytetradecanoyl-[acyl-carrier protein] <=> trans-Tetradec-2-enoyl-[acp] + H2O (R04568, EC 4.2.1.59). Catalysed by 3-hydroxyacyl-[acyl-carrier protein] dehydratase / trans-2-decenoyl-[acyl-carrier protein] isomerase: fabA; 3-hydroxyacyl-[acyl-carrier-protein] dehydratase: fabZ.
(24) trans-Tetradec-2-enoyl-[acp] <=> Tetradecanoyl-[acp]. Reaction R04966 or R04967.
(25) Tetradecanoyl-[acp] + Malonyl-[acyl-carrier protein] => 3-Oxohexadecanoyl-[acp]. Tetradecanoyl-[acp] + Malonyl-[acyl-carrier protein] <=> 3-Oxohexadecanoyl-[acp] + CO2 + Acyl-carrier protein (R04968, EC 2.3.1.179, 2.3.1.41). Catalysed by 3-oxoacyl-[acyl-carrier-protein] synthase I: MoryE10_18390, fabF_1, MoryE10_24620; 3-oxoacyl-[acyl-carrier-protein] synthase II: fabF1, fabF_2.
(26) 3-Oxohexadecanoyl-[acp] <=> (3R)-3-Hydroxypalmitoyl-[acyl-carrier protein]. (3R)-3-Hydroxypalmitoyl-[acyl-carrier protein] + NADP+ <=> 3-Oxohexadecanoyl-[acp] + NADPH + H+ (R04543, EC 1.1.1.100). Catalysed by 3-oxoacyl-[acyl-carrier protein] reductase: fabG, MoryE10_19310.
(27) (3R)-3-Hydroxypalmitoyl-[acyl-carrier protein] <=> trans-Hexadec-2-enoyl-[acp]. (3R)-3-Hydroxypalmitoyl-[acyl-carrier protein] <=> trans-Hexadec-2-enoyl-[acp] + H2O (R04544, EC 4.2.1.59). Catalysed by 3-hydroxyacyl-[acyl-carrier protein] dehydratase / trans-2-decenoyl-[acyl-carrier protein] isomerase: fabA; 3-hydroxyacyl-[acyl-carrier-protein] dehydratase: fabZ.
(28) trans-Hexadec-2-enoyl-[acp] <=> Hexadecanoyl-[acp]. Reaction R04969 or R04970.

Fatty acid biosynthesis, initiation (module M00082, complete in this genome)
(1) Acetyl-CoA <=> Malonyl-CoA. ATP + Acetyl-CoA + HCO3- <=> ADP + Orthophosphate + Malonyl-CoA (R00742, EC 6.4.1.2). Catalysed by acetyl-CoA carboxylase, biotin carboxylase subunit: accC (MoryE10_31390); acetyl-CoA carboxylase carboxyl transferase subunit alpha: accA (MoryE10_05570); acetyl-CoA carboxylase carboxyl transferase subunit beta: accD (MoryE10_16280); acetyl-CoA carboxylase biotin carboxyl carrier protein: accB (MoryE10_31400).
(2) Malonyl-CoA => Malonyl-[acyl-carrier protein]. Malonyl-CoA + Acyl-carrier protein <=> CoA + Malonyl-[acyl-carrier protein] (R01626, EC 2.3.1.39). Catalysed by [acyl-carrier-protein] S-malonyltransferase: fabD (MoryE10_05910).
(3) From the substrate of step 1: Acetyl-CoA => Acetyl-[acyl-carrier protein]. Reaction R01624.
(4) Acetyl-[acyl-carrier protein] + Malonyl-[acyl-carrier protein] => Acetoacetyl-[acp]. Reaction R04355 (MoryE10_18390, fabF_1, MoryE10_24620, fabF1, fabF_2), as in step 1 of module M00083.
* Alternative to steps 3-4: Acetyl-CoA + Malonyl-[acyl-carrier protein] => Acetoacetyl-[acp]. Acetyl-CoA + Malonyl-[acyl-carrier protein] <=> Acetoacetyl-[acp] + CoA + CO2 (R10707, EC 2.3.1.180). Catalysed by 3-oxoacyl-[acyl-carrier-protein] synthase III: fabH (MoryE10_05900).

Further reactions
* Acyl-[acyl-carrier protein] + Malonyl-[acyl-carrier protein] => 3-Oxoacyl-[acyl-carrier protein]. Acyl-[acyl-carrier protein] + Malonyl-[acyl-carrier protein] <=> 3-Oxoacyl-[acyl-carrier protein] + CO2 + Acyl-carrier protein (R02768, EC 2.3.1.179, 2.3.1.41). Catalysed by 3-oxoacyl-[acyl-carrier-protein] synthase I: MoryE10_18390, fabF_1, MoryE10_24620; 3-oxoacyl-[acyl-carrier-protein] synthase II: fabF1, fabF_2.
* 3-Oxoacyl-[acyl-carrier protein] <=> (3R)-3-Hydroxyacyl-[acyl-carrier protein]. (3R)-3-Hydroxyacyl-[acyl-carrier protein] + NADP+ <=> 3-Oxoacyl-[acyl-carrier protein] + NADPH + H+ (R02767, EC 1.1.1.100). Catalysed by 3-oxoacyl-[acyl-carrier protein] reductase: fabG, MoryE10_19310.
* (3R)-3-Hydroxyacyl-[acyl-carrier protein] <=> trans-2,3-Dehydroacyl-[acyl-carrier protein]. (3R)-3-Hydroxyacyl-[acyl-carrier protein] <=> trans-2,3-Dehydroacyl-[acyl-carrier protein] + H2O (R10208, EC 4.2.1.59). Catalysed by 3-hydroxyacyl-[acyl-carrier protein] dehydratase / trans-2-decenoyl-[acyl-carrier protein] isomerase: fabA; 3-hydroxyacyl-[acyl-carrier-protein] dehydratase: fabZ.
* Hexadecanoyl-[acp] + Malonyl-[acyl-carrier protein] => 3-Oxostearoyl-[acp]. Hexadecanoyl-[acp] + Malonyl-[acyl-carrier protein] <=> 3-Oxostearoyl-[acp] + Acyl-carrier protein + CO2 (R07762, EC 2.3.1.179, 2.3.1.41). Catalysed by 3-oxoacyl-[acyl-carrier-protein] synthase I: MoryE10_18390, fabF_1, MoryE10_24620; 3-oxoacyl-[acyl-carrier-protein] synthase II: fabF1, fabF_2.
* 3-Oxostearoyl-[acp] <=> (3R)-3-Hydroxyoctadecanoyl-[acyl-carrier protein]. 3-Oxostearoyl-[acp] + NADPH + H+ <=> (3R)-3-Hydroxyoctadecanoyl-[acyl-carrier protein] + NADP+ (R07763, EC 1.1.1.100). Catalysed by 3-oxoacyl-[acyl-carrier protein] reductase: fabG, MoryE10_19310.
* (3R)-3-Hydroxyoctadecanoyl-[acyl-carrier protein] <=> (2E)-Octadecenoyl-[acp]. (3R)-3-Hydroxyoctadecanoyl-[acyl-carrier protein] <=> (2E)-Octadecenoyl-[acp] + H2O (R07764, EC 2.3.1.-, 4.2.1.-). Catalysed by 3-hydroxyacyl-[acyl-carrier-protein] dehydratase: fabZ.
* trans-Dec-2-enoyl-[acp] <=> cis-Dec-3-enoyl-[acp] (R07639, EC 5.3.3.14). Catalysed by 3-hydroxyacyl-[acyl-carrier protein] dehydratase / trans-2-decenoyl-[acyl-carrier protein] isomerase: fabA.

Modules complete in this genome
* Fatty acid biosynthesis, initiation (M00082)
* Fatty acid biosynthesis, elongation (M00083)
